One subsystem of EMBL GEMs Bacillus oceanisediminis 2691, a genome-scale metabolic model of Bacillus oceanisediminis 2691: 4 reactions and 5 genes.
The model file names no subsystems; reactions are grouped by the subsystem or pathway that their identifiers have in BiGG, VMH, KEGG or MetaCyc, so a group may be only a fragment of its pathway.

1. R R  butanediol dehydrogenase, EC 1.1.1.4
   NAD+ + R R 2 3 Butanediol ⇌ H+ + NADH + R Acetoin  (cytosol)
   Genes: WP_019382247.1

2. Butyrate kinase, EC 2.7.2.7
   ATP + Butyrate (n-C4:0) → ADP + Butanoyl phosphate  (cytosol)
   Genes: WP_009332880.1

3. Phosphate butyryltransferase, EC 2.3.1.19
   Butanoyl-CoA + Phosphate ⇌ CoA + Butanoyl phosphate  (cytosol)
   Genes: WP_009332882.1 or WP_019380567.1

4. HCO3 equilibration reaction, EC 4.2.1.1
   CO2 + H2O ⇌ H+ + Bicarbonate  (cytosol)
   Genes: WP_026041815.1 (can also be spontaneous)

Genes: WP_019382247.1, WP_009332880.1, WP_026041815.1, WP_009332882.1, WP_019380567.1

Subsystem: Butanoate metabolism